AGORA2 Acinetobacter junii CIP 64 5: Pentose phosphate pathway
Organism: Acinetobacter junii CIP 64 5
16 reactions and 15 genes.

- ATP + 2-deoxy-D-ribose → 2-deoxy-D-ribose 5-phosphate(2-) + ADP + proton in the cytosol. Deoxyribokinase (EC 2.7.1.15), encoded by F948_RS07275.
- 2-Deoxy-D-ribose 1-phosphate ⇌ 2-deoxy-D-ribose 5-phosphate(2-) in the cytosol. 2-Deoxy-D-Ribose 1-Phosphate 1, 5-Phosphomutase Ec:5.4.2.7, encoded by F948_RS02070.
- Sedoheptulose 1,7-bisphosphate ⇌ Dihydroxyacetone phosphate + D-Erythrose 4-phosphate in the cytosol. Sedoheptulose 1,7-bisphosphate D-glyceraldehyde-3-phosphate-lyase (EC 4.1.2.13), encoded by F948_RS07600.
- Glyceraldehyde 3-phosphate + Sedoheptulose 7-phosphate ⇌ D-Erythrose 4-phosphate + D-Fructose 6-phosphate in the cytosol. Transaldolase (EC 2.2.1.2), encoded by 1217664.3.1742_41.peg.
- D-Erythrose 4-phosphate + D-xylulose 5-phosphate(2-) ⇌ D-Fructose 6-phosphate + Glyceraldehyde 3-phosphate in the cytosol. Transketolase (EC 2.2.1.1), encoded by 1217664.3.1178_42.peg.
- proton + Thiamine diphosphate + D-xylulose 5-phosphate(2-) ⇌ alpha,beta-Dihydroxyethyl-ThDP + Glyceraldehyde 3-phosphate in the cytosol. D-xylulose-5-phosphate:thiamin diphosphate glycolaldehydetransferase, encoded by WP_004964394.1.
- alpha-D-Ribose 5-phosphate + D-xylulose 5-phosphate(2-) ⇌ Glyceraldehyde 3-phosphate + Sedoheptulose 7-phosphate in the cytosol. Transketolase (EC 2.2.1.1), encoded by 1217664.3.1178_42.peg.
- D-glucose [periplasm] + Water [periplasm] + Ubiquinone-8 [cytosol] → D-gluconate [periplasm] + proton [periplasm] + Ubiquinol-8 [cytosol]. Glucose dehydrogenase (ubiquinone-8 as acceptor), periplasmatic, no gene assigned.
- beta D-glucose + Menaquinone 8 ⇌ Gluconolactone + Menaquinol 8 in the cytosol. beta-D-Glucose:quinone 1-oxoreductase (menaquinone), encoded by 1217664.3.2295_17.peg.
- beta D-glucose + Ubiquinone-8 → Gluconolactone + Ubiquinol-8 in the cytosol. beta-D-Glucose:quinone 1-oxoreductase (ubiquinone), irreversible, encoded by 1217664.3.2295_17.peg.
- alpha-D-Ribose 1-phosphate ⇌ alpha-D-Ribose 5-phosphate in the cytosol. Phosphopentomutase (EC 5.4.2.-, 5.4.2.2, 5.4.2.7), encoded by F948_RS02070.
- ATP + alpha-D-Ribose 5-phosphate ⇌ AMP + proton + 5-Phospho-alpha-D-ribose 1-diphosphate in the cytosol. Phosphoribosylpyrophosphate Synthetase (EC 2.7.6.1), encoded by F948_RS04390 or F948_RS03715 or H2677_RS03950.
- alpha-D-Ribose 5-phosphate ⇌ D-ribulose 5-phosphate(2-) in the cytosol. Ribose-5-Phosphate Isomerase (EC 5.3.1.6), encoded by 1217664.3.1444_39.peg.
- D-ribulose 5-phosphate(2-) ⇌ D-xylulose 5-phosphate(2-) in the cytosol. Ribulose 5-Phosphate 3-Epimerase (EC 5.1.3.1), encoded by F948_RS04735 or WP_004914382.1.
- ATP + D-ribose → ADP + proton + alpha-D-Ribose 5-phosphate in the cytosol. Ribokinase (EC 2.7.1.15), encoded by F948_RS07275.
- ATP + D-ribulose → ADP + proton + D-ribulose 5-phosphate(2-) in the cytosol. D-Ribulokinase (EC 2.7.1.47), encoded by F948_RS08790 or WP_004962805.1.

Genes: F948_RS07275, F948_RS07600, 1217664.3.2295_17.peg, F948_RS02070, F948_RS04390, F948_RS03715, H2677_RS03950, F948_RS08790, WP_004962805.1, F948_RS04735, WP_004914382.1, 1217664.3.1444_39.peg, 1217664.3.1742_41.peg, WP_004964394.1, 1217664.3.1178_42.peg